Prubens (Penicillium-GEMs): colanic acid building blocks biosynthesis
Organism: Penicillium rubens
5 reactions and 5 genes.
The model file names no subsystems; reactions are grouped by the subsystem or pathway that their identifiers have in BiGG, VMH, KEGG or MetaCyc, so a group may be only a fragment of its pathway.

- UTP + H+ + alpha-D-glucopyranose 1-phosphate ⇌ diphosphate + UDP-alpha-D-glucose in the CCO-CYTOSOL. no name ENZRXN-12136, encoded by ugp1.
- UDP-alpha-D-glucose ⇌ UDP-alpha-D-galactose in the CCO-CYTOSOL. no name ENZRXN-6302, encoded by N7525_007618.
- alpha-D-glucopyranose 1-phosphate ⇌ D-glucopyranose 6-phosphate in the CCO-CYTOSOL. no name ENZRXN-20005, encoded by PCH_Pc18g01390.
- D-mannopyranose 6-phosphate ⇌ beta-D-fructofuranose 6-phosphate in the CCO-CYTOSOL. no name ENZRXN-9441, encoded by pmi1.
- GTP + alpha-D-mannose 1-phosphate + H+ → GDP-alpha-D-mannose + diphosphate in the CCO-CYTOSOL. no name ENZRXN-14244, encoded by N7525_005625.